Sulfate assimilation in Lepeophtheirus salmonis

Class: Sulfur metabolism. Proteins placed by automatic annotation (unreviewed entries).

Other members. Genes: LSAA_1582 (A0A7R8CH98)
